Ubiquinone and other terpenoid-quinone biosynthesis - Nocardioides panacisoli
KEGG pathway npc00130
Organism: Nocardioides panacisoli (Prokaryotes > Bacteria > Actinomycetota > Nocardioides)
Projected from a reference pathway through KEGG orthologs, so not all of it need apply to this organism.
Class: Metabolism > Metabolism of cofactors and vitamins

Menaquinone biosynthesis, chorismate (+ polyprenyl-PP) => menaquinol (module M00116, partly present):
1. Chorismate <=> Isochorismate (R01717, EC 5.4.4.2). Catalysed by menaquinone-specific isochorismate synthase: KUV85_15930.
2. Isochorismate => 2-Succinyl-5-enolpyruvyl-6-hydroxy-3-cyclohexene-1-carboxylate. Isochorismate + 2-Oxoglutarate <=> 2-Succinyl-5-enolpyruvyl-6-hydroxy-3-cyclohexene-1-carboxylate + CO2 (R08165, EC 2.2.1.9). Catalysed by 2-succinyl-5-enolpyruvyl-6-hydroxy-3-cyclohexene-1-carboxylate synthase: menD (KUV85_15910).
3. 2-Succinyl-5-enolpyruvyl-6-hydroxy-3-cyclohexene-1-carboxylate => (1R,6R)-6-Hydroxy-2-succinylcyclohexa-2,4-diene-1-carboxylate. Reaction R08166. No gene is listed for this step.
4. (1R,6R)-6-Hydroxy-2-succinylcyclohexa-2,4-diene-1-carboxylate => 2-Succinylbenzoate. 2-Succinylbenzoate + H2O <=> (1R,6R)-6-Hydroxy-2-succinylcyclohexa-2,4-diene-1-carboxylate (R04031, EC 4.2.1.113). Catalysed by o-succinylbenzoate synthase: KUV85_15905.
5. 2-Succinylbenzoate => 2-Succinylbenzoyl-CoA. ATP + 2-Succinylbenzoate + CoA <=> AMP + Diphosphate + 2-Succinylbenzoyl-CoA (R04030, EC 6.2.1.26). Catalysed by o-succinylbenzoate---CoA ligase: KUV85_15900.
6. 2-Succinylbenzoyl-CoA <=> 1,4-Dihydroxy-2-naphthoyl-CoA. 2-Succinylbenzoyl-CoA <=> 1,4-Dihydroxy-2-naphthoyl-CoA + H2O (R07263, EC 4.1.3.36). Catalysed by naphthoate synthase: KUV85_11930.
7. 1,4-Dihydroxy-2-naphthoyl-CoA => 1,4-Dihydroxy-2-naphthoate. Reaction R07262. No gene is listed for this step.
8. 1,4-Dihydroxy-2-naphthoate + all-trans-Polyprenyl diphosphate => Demethylmenaquinol. all-trans-Polyprenyl diphosphate + 1,4-Dihydroxy-2-naphthoate <=> Demethylmenaquinol + Diphosphate + CO2 (R10757, EC 2.5.1.74). Catalysed by 1,4-dihydroxy-2-naphthoate polyprenyltransferase: KUV85_15890.
9. Demethylmenaquinol => Menaquinol. Demethylmenaquinol + S-Adenosyl-L-methionine <=> Menaquinol + S-Adenosyl-L-homocysteine (R09736, EC 2.1.1.163). Catalysed by demethylmenaquinone methyltransferase / 2-methoxy-6-polyprenyl-1,4-benzoquinol methylase: KUV85_15945.

Further reactions:
2-Methoxy-6-all-trans-polyprenyl-1,4-benzoquinol => 5-Methoxy-2-methyl-3-(all-trans-polyprenyl)benzene-1,4-diol. S-Adenosyl-L-methionine + 2-Methoxy-6-all-trans-polyprenyl-1,4-benzoquinol <=> S-Adenosyl-L-homocysteine + 5-Methoxy-2-methyl-3-(all-trans-polyprenyl)benzene-1,4-diol (R09737, EC 2.1.1.201). Catalysed by demethylmenaquinone methyltransferase / 2-methoxy-6-polyprenyl-1,4-benzoquinol methylase: KUV85_15945.
Phylloquinone => Phylloquinol. Phylloquinone + NADH + H+ <=> Phylloquinol + NAD+ (R03816, EC 1.6.5.2). Catalysed by NAD(P)H dehydrogenase (quinone): KUV85_14240; NAD(P)H dehydrogenase (quinone): KUV85_15915.
Menaquinone => Menaquinol. Menaquinone + H+ + NADH <=> Menaquinol + NAD+ (R02964, EC 1.6.5.2). Catalysed by NAD(P)H dehydrogenase (quinone): KUV85_14240; NAD(P)H dehydrogenase (quinone): KUV85_15915.
3-(4-Hydroxyphenyl)pyruvate => Homogentisate. 3-(4-Hydroxyphenyl)pyruvate + Oxygen <=> Homogentisate + CO2 (R02521, EC 1.13.11.27). Catalysed by 4-hydroxyphenylpyruvate dioxygenase: hppD (KUV85_01110).
2-Polyprenyl-6-methoxy-1,4-benzoquinone + S-Adenosyl-L-methionine <=> 2-Polyprenyl-3-methyl-6-methoxy-1,4-benzoquinone + S-Adenosyl-L-homocysteine (R08774). Catalysed by demethylmenaquinone methyltransferase / 2-methoxy-6-polyprenyl-1,4-benzoquinol methylase: KUV85_15945.
